EMBL GEMs Planifilum fulgidum DSM 44945: Glycine, serine, alanine, and threonine metabolism
Organism: Planifilum fulgidum DSM 44945
3 reactions and 2 genes.
The model file names no subsystems; reactions are grouped by the subsystem or pathway that their identifiers have in BiGG, VMH, KEGG or MetaCyc, so a group may be only a fragment of its pathway.

- L-Homoserine + NAD+ <-> L-Aspartate 4-semialdehyde + H+ + NADH in the cytosol. HSDx (EC 1.1.1.3), encoded by WP_092036555.1.
- L-Allo-threonine -> Acetaldehyde + Glycine in the cytosol. L-allo-Threonine Aldolase (EC 4.1.2.5), encoded by WP_092040974.1.
- L-Threonine -> Acetaldehyde + Glycine in the cytosol. Threonine aldolase (EC 4.1.2.5), encoded by WP_092040974.1.